One subsystem of EMBL GEMs Palleronia marisminoris CECT 7066, a genome-scale metabolic model of Palleronia marisminoris CECT 7066: 117 reactions and 20 genes.
The model file names no subsystems; reactions are grouped by the subsystem or pathway that their identifiers have in BiGG, VMH, KEGG or MetaCyc, so a group may be only a fragment of its pathway.

1. Acyl-(acyl carrier protein):phosphate acyltransferase (C12:0)
   Dodecanoyl-ACP (n-C12:0ACP) + H+ + Phosphate → Acyl carrier protein + Dodecanoly-phosphate (n-C12:0)  (cytosol)
   Genes: WP_085852520.1 or (WP_085852477.1 and WP_085852520.1)

2. Acyl-phosphate:glycerol-3-phosphate acyltransferase (C12:0)
   Dodecanoly-phosphate (n-C12:0) + Glycerol 3-phosphate → 1-dodecanoyl-sn-glycerol 3-phosphate + H+ + Phosphate  (cytosol)
   Genes: WP_085855294.1

3. 1-tetradecanoyl-sn-glycerol 3-phosphate O-acyltransferase (n-C12:0), EC 2.3.1.51
   1-dodecanoyl-sn-glycerol 3-phosphate + Dodecanoyl-ACP (n-C12:0ACP) → Acyl carrier protein + 1,2-didodecanoyl-sn-glycerol 3-phosphate  (cytosol)
   Genes: WP_085854501.1

4. CDP-diacylglycerol synthetase (n-C12:0), EC 2.7.7.41
   CTP + H+ + 1,2-didodecanoyl-sn-glycerol 3-phosphate → CDP-1,2-didodecanoylglycerol + Diphosphate  (cytosol)
   Genes: WP_085852170.1

5. Phosphatidylglycerol synthase (n-C12:0), EC 2.7.8.5
   CDP-1,2-didodecanoylglycerol + Glycerol 3-phosphate → CMP + H+ + Phosphatidylglycerophosphate (didodecanoyl, n-C12:0)  (cytosol)
   Genes: WP_085855305.1

6. Phosphatidylglycerol phosphate phosphatase (n-C14:0), EC 3.1.3.27
   H2O + Phosphatidylglycerophosphate (didodecanoyl, n-C12:0) → Phosphatidylglycerol (didodecanoyl, n-C12:0) + Phosphate  (cytosol)
   Genes: WP_085854904.1

7. Acylphosphatase (C12:0)
   Dodecanoly-phosphate (n-C12:0) + H2O → Dodecanoate (n-C12:0) + 2 H+ + Phosphate  (cytosol)
   Genes: WP_085852922.1

8. 2-acyl-glycerophospho-ethanolamine acyltransferase (n-C12:0)
   2-Acyl-sn-glycero-3-phosphoethanolamine (n-C12:0) + ATP + Dodecanoate (n-C12:0) → AMP + Phosphatidylethanolamine (didodecanoyl, n-C12:0) + Diphosphate  (cytosol)
   Genes: WP_085855593.1

9. Acyl-(acyl carrier protein):phosphate acyltransferase (C14:0)
   H+ + Myristoyl-ACP (n-C14:0ACP) + Phosphate → Acyl carrier protein + Tetradecanoyl-phosphate (n-C14:0)  (cytosol)
   Genes: WP_085852520.1 or (WP_085852477.1 and WP_085852520.1)

10. Acyl-phosphate:glycerol-3-phosphate acyltransferase (C14:0)
   Glycerol 3-phosphate + Tetradecanoyl-phosphate (n-C14:0) → 1-tetradecanoyl-sn-glycerol 3-phosphate + H+ + Phosphate  (cytosol)
   Genes: WP_085855294.1

11. 1-tetradecanoyl-sn-glycerol 3-phosphate O-acyltransferase (n-C14:0), EC 2.3.1.51
   1-tetradecanoyl-sn-glycerol 3-phosphate + Myristoyl-ACP (n-C14:0ACP) → Acyl carrier protein + 1,2-ditetradecanoyl-sn-glycerol 3-phosphate  (cytosol)
   Genes: WP_085854501.1

12. CDP-diacylglycerol synthetase (n-C14:0), EC 2.7.7.41
   CTP + H+ + 1,2-ditetradecanoyl-sn-glycerol 3-phosphate → CDP-1,2-ditetradecanoylglycerol + Diphosphate  (cytosol)
   Genes: WP_085852170.1

13. Phosphatidylglycerol synthase (n-C14:0)
   CDP-1,2-ditetradecanoylglycerol + Glycerol 3-phosphate → CMP + H+ + Phosphatidylglycerophosphate (ditetradecanoyl, n-C14:0)  (cytosol)
   Genes: WP_085855305.1

14. Phosphatidylglycerol phosphate phosphatase (n-C14:0)
   H2O + Phosphatidylglycerophosphate (ditetradecanoyl, n-C14:0) → Phosphatidylglycerol (ditetradecanoyl, n-C14:0) + Phosphate  (cytosol)
   Genes: WP_085854904.1

15. Acylphosphatase (C14:0)
   H2O + Tetradecanoyl-phosphate (n-C14:0) → 2 H+ + Phosphate + Tetradecanoate (n-C14:0)  (cytosol)
   Genes: WP_085852922.1

16. 2-acyl-glycerophospho-ethanolamine acyltransferase (n-C14:0)
   2-Acyl-sn-glycero-3-phosphoethanolamine (n-C14:0) + ATP + Tetradecanoate (n-C14:0) → AMP + Phosphatidylethanolamine (ditetradecanoyl, n-C14:0) + Diphosphate  (cytosol)
   Genes: WP_085855593.1

17. Acyl-(acyl carrier protein):phosphate acyltransferase (C14:1)
   H+ + Phosphate + Cis-tetradec-7-enoyl-[acyl-carrier protein] (n-C14:1) → Acyl carrier protein + Tetradecanoyl-phosphate (n-C14:1)  (cytosol)
   Genes: WP_085852520.1 or (WP_085852477.1 and WP_085852520.1)

18. Acyl-phosphate:glycerol-3-phosphate acyltransferase (C14:1)
   Glycerol 3-phosphate + Tetradecanoyl-phosphate (n-C14:1) → 1-tetradec-7-enoyl-sn-glycerol 3-phosphate + H+ + Phosphate  (cytosol)
   Genes: WP_085855294.1

19. 1-tetradec-7-enoyl-sn-glycerol 3-phosphate O-acyltransferase (n-C14:1), EC 2.3.1.51
   1-tetradec-7-enoyl-sn-glycerol 3-phosphate + Cis-tetradec-7-enoyl-[acyl-carrier protein] (n-C14:1) → Acyl carrier protein + 1,2-ditetradec-7-enoyl-sn-glycerol 3-phosphate  (cytosol)
   Genes: WP_085854501.1

20. CDP-diacylglycerol synthetase (n-C14:1), EC 2.7.7.41
   CTP + H+ + 1,2-ditetradec-7-enoyl-sn-glycerol 3-phosphate → CDP-1,2-ditetradec-7-enoylglycerol + Diphosphate  (cytosol)
   Genes: WP_085852170.1

21. Phosphatidylglycerol synthase (n-C14:1)
   CDP-1,2-ditetradec-7-enoylglycerol + Glycerol 3-phosphate → CMP + H+ + Phosphatidylglycerophosphate (ditetradec-7-enoyl, n-C14:1)  (cytosol)
   Genes: WP_085855305.1

22. Phosphatidylglycerol phosphate phosphatase (n-C14:1)
   H2O + Phosphatidylglycerophosphate (ditetradec-7-enoyl, n-C14:1) → Phosphatidylglycerol (ditetradec-7-enoyl, n-C14:1) + Phosphate  (cytosol)
   Genes: WP_085854904.1

23. Acylphosphatase (C14:1)
   H2O + Tetradecanoyl-phosphate (n-C14:1) → 2 H+ + Phosphate + Tetradecenoate (n-C14:1)  (cytosol)
   Genes: WP_085852922.1

24. 2-acyl-glycerophospho-ethanolamine acyltransferase (n-C14:1)
   2-Acyl-sn-glycero-3-phosphoethanolamine (n-C14:1) + ATP + Tetradecenoate (n-C14:1) → AMP + Phosphatidylethanolamine (ditetradec-7-enoyl, n-C14:1) + Diphosphate  (cytosol)
   Genes: WP_085855593.1

25. Acyl-(acyl carrier protein):phosphate acyltransferase (C16:0)
   H+ + Palmitoyl-ACP (n-C16:0ACP) + Phosphate → Acyl carrier protein + Hexadecanoyl-phosphate (n-C16:0)  (cytosol)
   Genes: WP_085852520.1 or (WP_085852477.1 and WP_085852520.1)

26. Acyl-phosphate:glycerol-3-phosphate acyltransferase (C16:0)
   Glycerol 3-phosphate + Hexadecanoyl-phosphate (n-C16:0) → 1-hexadecanoyl-sn-glycerol 3-phosphate + H+ + Phosphate  (cytosol)
   Genes: WP_085855294.1

27. 1-hexadecanoyl-sn-glycerol 3-phosphate O-acyltransferase (n-C16:0), EC 2.3.1.51
   1-hexadecanoyl-sn-glycerol 3-phosphate + Palmitoyl-ACP (n-C16:0ACP) → Acyl carrier protein + 1,2-dihexadecanoyl-sn-glycerol 3-phosphate  (cytosol)
   Genes: WP_085852570.1 or WP_085854501.1

28. CDP-diacylglycerol synthetase (n-C16:0), EC 2.7.7.41
   CTP + H+ + 1,2-dihexadecanoyl-sn-glycerol 3-phosphate → CDP-1,2-dihexadecanoylglycerol + Diphosphate  (cytosol)
   Genes: WP_085852170.1

29. Phosphatidylglycerol synthase (n-C16:0), EC 2.7.8.5
   CDP-1,2-dihexadecanoylglycerol + Glycerol 3-phosphate → CMP + H+ + Phosphatidylglycerophosphate (dihexadecanoyl, n-C16:0)  (cytosol)
   Genes: WP_085855305.1

30. Phosphatidylglycerol phosphate phosphatase (n-C16:0), EC 3.1.3.27
   H2O + Phosphatidylglycerophosphate (dihexadecanoyl, n-C16:0) → Phosphatidylglycerol (dihexadecanoyl, n-C16:0) + Phosphate  (cytosol)
   Genes: WP_085854904.1

31. Phosphatidylserine syntase (n-C16:0), EC 2.7.8.8
   CDP-1,2-dihexadecanoylglycerol + L-Serine → CMP + H+ + Phosphatidylserine (dihexadecanoyl, n-C16:0)  (cytosol)

32. Phosphatidylserine decarboxylase (n-C16:0), EC 4.1.1.65
   H+ + Phosphatidylserine (dihexadecanoyl, n-C16:0) → CO2 + Phosphatidylethanolamine (dihexadecanoyl, n-C16:0)  (cytosol)

33. Acylphosphatase (C16:0)
   H2O + Hexadecanoyl-phosphate (n-C16:0) → 2 H+ + Hexadecanoate (n-C16:0) + Phosphate  (cytosol)
   Genes: WP_085852922.1

34. 2-acyl-glycerophospho-ethanolamine acyltransferase (n-C16:0), EC 2.3.1.40
   2-Acyl-sn-glycero-3-phosphoethanolamine (n-C16:0) + ATP + Hexadecanoate (n-C16:0) → AMP + Phosphatidylethanolamine (dihexadecanoyl, n-C16:0) + Diphosphate  (cytosol)
   Genes: WP_085855593.1

35. Acyl-(acyl carrier protein):phosphate acyltransferase (C16:1)
   H+ + Cis-hexadec-9-enoyl-[acyl-carrier protein] (n-C16:1) + Phosphate → Acyl carrier protein + Hexadecanoyl-phosphate (n-C16:1)  (cytosol)
   Genes: WP_085852520.1 or (WP_085852477.1 and WP_085852520.1)

36. Acyl-phosphate:glycerol-3-phosphate acyltransferase (C16:1)
   Glycerol 3-phosphate + Hexadecanoyl-phosphate (n-C16:1) → 1-hexadec-9-enoyl-sn-glycerol 3-phosphate + H+ + Phosphate  (cytosol)
   Genes: WP_085855294.1

37. 1-hexadec-7-enoyl-sn-glycerol 3-phosphate O-acyltransferase (n-C16:1), EC 2.3.1.51
   1-hexadec-9-enoyl-sn-glycerol 3-phosphate + Cis-hexadec-9-enoyl-[acyl-carrier protein] (n-C16:1) → Acyl carrier protein + 1,2-dihexadec-9-enoyl-sn-glycerol 3-phosphate  (cytosol)
   Genes: WP_085852570.1 or WP_085854501.1

38. CDP-diacylglycerol synthetase (n-C16:1), EC 2.7.7.41
   CTP + H+ + 1,2-dihexadec-9-enoyl-sn-glycerol 3-phosphate → CDP-1,2-dihexadec-9-enoylglycerol + Diphosphate  (cytosol)
   Genes: WP_085852170.1

39. Phosphatidylglycerol synthase (n-C16:1), EC 2.7.8.5
   CDP-1,2-dihexadec-9-enoylglycerol + Glycerol 3-phosphate → CMP + H+ + Phosphatidylglycerophosphate (dihexadec-9-enoyl, n-C16:1)  (cytosol)
   Genes: WP_085855305.1

40. Phosphatidylglycerol phosphate phosphatase (n-C16:1), EC 3.1.3.27
   H2O + Phosphatidylglycerophosphate (dihexadec-9-enoyl, n-C16:1) → Phosphatidylglycerol (dihexadec-9-enoyl, n-C16:1) + Phosphate  (cytosol)
   Genes: WP_085854904.1

41. Acylphosphatase (C16:1)
   H2O + Hexadecanoyl-phosphate (n-C16:1) → 2 H+ + Hexadecenoate (n-C16:1) + Phosphate  (cytosol)
   Genes: WP_085852922.1

42. 2-acyl-glycerophospho-ethanolamine acyltransferase (n-C16:1)
   2-Acyl-sn-glycero-3-phosphoethanolamine (n-C16:1) + ATP + Hexadecenoate (n-C16:1) → AMP + Phosphatidylethanolamine (dihexadec-9enoyl, n-C16:1) + Diphosphate  (cytosol)
   Genes: WP_085855593.1

43. Acyl-(acyl carrier protein):phosphate acyltransferase (C18:0)
   H+ + Octadecanoyl-ACP (n-C18:0ACP) + Phosphate → Acyl carrier protein + Octadecanoyl-phosphate (n-C18:0)  (cytosol)
   Genes: WP_085852520.1 or (WP_085852477.1 and WP_085852520.1)

44. Acyl-phosphate:glycerol-3-phosphate acyltransferase (C18:0)
   Glycerol 3-phosphate + Octadecanoyl-phosphate (n-C18:0) → 1-octadecanoyl-sn-glycerol 3-phosphate + H+ + Phosphate  (cytosol)
   Genes: WP_085855294.1

45. 1-octadecanoyl-sn-glycerol 3-phosphate O-acyltransferase (n-C18:0), EC 2.3.1.51
   1-octadecanoyl-sn-glycerol 3-phosphate + Octadecanoyl-ACP (n-C18:0ACP) → Acyl carrier protein + 1,2-dioctadecanoyl-sn-glycerol 3-phosphate  (cytosol)
   Genes: WP_085852570.1 or WP_085854501.1

46. CDP-diacylglycerol synthetase (n-C18:0), EC 2.7.7.41
   CTP + H+ + 1,2-dioctadecanoyl-sn-glycerol 3-phosphate → CDP-1,2-dioctadecanoylglycerol + Diphosphate  (cytosol)
   Genes: WP_085852170.1

47. Phosphatidylglycerol synthase (n-C18:0), EC 2.7.8.5
   CDP-1,2-dioctadecanoylglycerol + Glycerol 3-phosphate → CMP + H+ + Phosphatidylglycerophosphate (dioctadecanoyl, n-C18:0)  (cytosol)
   Genes: WP_085855305.1

48. Phosphatidylglycerol phosphate phosphatase (n-C18:0), EC 3.1.3.27
   H2O + Phosphatidylglycerophosphate (dioctadecanoyl, n-C18:0) → Phosphatidylglycerol (dioctadecanoyl, n-C18:0) + Phosphate  (cytosol)
   Genes: WP_085854904.1

49. Phosphatidylserine syntase (n-C18:0), EC 2.7.8.8
   CDP-1,2-dioctadecanoylglycerol + L-Serine → CMP + H+ + Phosphatidylserine (dioctadecanoyl, n-C18:0)  (cytosol)

50. Phosphatidylserine decarboxylase (n-C18:0), EC 4.1.1.65
   H+ + Phosphatidylserine (dioctadecanoyl, n-C18:0) → CO2 + Phosphatidylethanolamine (dioctadecanoyl, n-C18:0)  (cytosol)

51. Acylphosphatase (C18:0)
   H2O + Octadecanoyl-phosphate (n-C18:0) → 2 H+ + Octadecanoate (n-C18:0) + Phosphate  (cytosol)
   Genes: WP_085852922.1

52. 2-acyl-glycerophospho-ethanolamine acyltransferase (n-C18:0), EC 2.3.1.40
   2-Acyl-sn-glycero-3-phosphoethanolamine (n-C18:0) + ATP + Octadecanoate (n-C18:0) → AMP + Phosphatidylethanolamine (dioctadecanoyl, n-C18:0) + Diphosphate  (cytosol)
   Genes: WP_085855593.1

53. Acyl-(acyl carrier protein):phosphate acyltransferase (C18:1)
   H+ + Cis-octadec-11-enoyl-[acyl-carrier protein] (n-C18:1) + Phosphate → Acyl carrier protein + Octadecanoyl-phosphate (n-C18:1)  (cytosol)
   Genes: WP_085852520.1 or (WP_085852477.1 and WP_085852520.1)

54. Acyl-phosphate:glycerol-3-phosphate acyltransferase (C18:1)
   Glycerol 3-phosphate + Octadecanoyl-phosphate (n-C18:1) → 1-octadec-11-enoyl-sn-glycerol 3-phosphate + H+ + Phosphate  (cytosol)
   Genes: WP_085855294.1

55. 1-octadec-7-enoyl-sn-glycerol 3-phosphate O-acyltransferase (n-C18:1), EC 2.3.1.51
   1-octadec-11-enoyl-sn-glycerol 3-phosphate + Cis-octadec-11-enoyl-[acyl-carrier protein] (n-C18:1) → Acyl carrier protein + 1,2-dioctadec-11-enoyl-sn-glycerol 3-phosphate  (cytosol)
   Genes: WP_085852570.1 or WP_085854501.1

56. CDP-diacylglycerol synthetase (n-C18:1), EC 2.7.7.41
   CTP + H+ + 1,2-dioctadec-11-enoyl-sn-glycerol 3-phosphate → CDP-1,2-dioctadec-11-enoylglycerol + Diphosphate  (cytosol)
   Genes: WP_085852170.1

57. Phosphatidylglycerol synthase (n-C18:1), EC 2.7.8.5
   CDP-1,2-dioctadec-11-enoylglycerol + Glycerol 3-phosphate → CMP + H+ + Phosphatidylglycerophosphate (dioctadec-11-enoyl, n-C18:1)  (cytosol)
   Genes: WP_085855305.1

58. Phosphatidylglycerol phosphate phosphatase (n-C18:1), EC 3.1.3.27
   H2O + Phosphatidylglycerophosphate (dioctadec-11-enoyl, n-C18:1) → Phosphatidylglycerol (dioctadec-11-enoyl, n-C18:1) + Phosphate  (cytosol)
   Genes: WP_085854904.1

59. Acylphosphatase (C18:1)
   H2O + Octadecanoyl-phosphate (n-C18:1) → 2 H+ + Octadecenoate (n-C18:1) + Phosphate  (cytosol)
   Genes: WP_085852922.1

60. 2-acyl-glycerophospho-ethanolamine acyltransferase (n-C18:1)
   2-Acyl-sn-glycero-3-phosphoethanolamine (n-C18:1) + ATP + Octadecenoate (n-C18:1) → AMP + Phosphatidylethanolamine (dioctadec-11-enoyl, n-C18:1) + Diphosphate  (cytosol)
   Genes: WP_085855593.1

61. Glycerophosphodiester phosphodiesterase (Glycerophosphocholine), EC 3.1.4.46
   Sn-Glycero-3-phosphocholine + H2O → Choline + Glycerol 3-phosphate + H+  (cytosol)
   Genes: WP_085854391.1

62. Glycerol-3-phosphate acyltransferase (C12:0), EC 2.3.1.15
   Dodecanoyl-ACP (n-C12:0ACP) + Glycerol 3-phosphate → 1-dodecanoyl-sn-glycerol 3-phosphate + Acyl carrier protein  (cytosol)
   Genes: WP_085852999.1 or (WP_085852477.1 and WP_085852999.1)

63. Glycerol-3-phosphate acyltransferase (C14:0), EC 2.3.1.15
   Glycerol 3-phosphate + Myristoyl-ACP (n-C14:0ACP) → 1-tetradecanoyl-sn-glycerol 3-phosphate + Acyl carrier protein  (cytosol)
   Genes: WP_085852999.1 or (WP_085852477.1 and WP_085852999.1)

64. Glycerol-3-phosphate acyltransferase (C14:1), EC 2.3.1.15
   Glycerol 3-phosphate + Cis-tetradec-7-enoyl-[acyl-carrier protein] (n-C14:1) → 1-tetradec-7-enoyl-sn-glycerol 3-phosphate + Acyl carrier protein  (cytosol)
   Genes: WP_085852999.1 or (WP_085852477.1 and WP_085852999.1)

65. Glycerol-3-phosphate acyltransferase (C16:0), EC 2.3.1.15
   Glycerol 3-phosphate + Palmitoyl-ACP (n-C16:0ACP) → 1-hexadecanoyl-sn-glycerol 3-phosphate + Acyl carrier protein  (cytosol)
   Genes: WP_085852999.1 or (WP_085852477.1 and WP_085852999.1)

66. Glycerol-3-phosphate acyltransferase (C16:1), EC 2.3.1.15
   Glycerol 3-phosphate + Cis-hexadec-9-enoyl-[acyl-carrier protein] (n-C16:1) → 1-hexadec-9-enoyl-sn-glycerol 3-phosphate + Acyl carrier protein  (cytosol)
   Genes: WP_085852999.1 or (WP_085852477.1 and WP_085852999.1)

67. Glycerol-3-phosphate acyltransferase (C18:0), EC 2.3.1.15
   Glycerol 3-phosphate + Octadecanoyl-ACP (n-C18:0ACP) → 1-octadecanoyl-sn-glycerol 3-phosphate + Acyl carrier protein  (cytosol)
   Genes: WP_085852999.1 or (WP_085852477.1 and WP_085852999.1)

68. Glycerol-3-phosphate acyltransferase (C18:1), EC 2.3.1.15
   Glycerol 3-phosphate + Cis-octadec-11-enoyl-[acyl-carrier protein] (n-C18:1) → 1-octadec-11-enoyl-sn-glycerol 3-phosphate + Acyl carrier protein  (cytosol)
   Genes: WP_085852999.1 or (WP_085852477.1 and WP_085852999.1)

69. Glycerol-3-phosphate dehydrogenase (NAD), EC 1.1.1.94
   Glycerol 3-phosphate + NAD+ ⇌ Dihydroxyacetone phosphate + H+ + NADH  (cytosol)
   Genes: WP_085852915.1

70. Glycerol-3-phosphate dehydrogenase (NADP), EC 1.1.1.94
   Dihydroxyacetone phosphate + H+ + NADPH → Glycerol 3-phosphate + NADP+  (cytosol)
   Genes: WP_085852915.1

71. Glycerophosphodiester phosphodiesterase (Glycerophosphoglycerol), EC 3.1.4.46
   Glycerophosphoglycerol + H2O → Glycerol + Glycerol 3-phosphate + H+  (cytosol)
   Genes: WP_085854391.1

72. Lysophospholipase L2 (2-acylglycerophosphoethanolamine, n-C16:0), EC 3.1.1.5
   2-Acyl-sn-glycero-3-phosphoethanolamine (n-C16:0) + H2O → Sn-Glycero-3-phosphoethanolamine + H+ + Hexadecanoate (n-C16:0)  (cytosol)
   Genes: WP_085852425.1 or WP_085853652.1

73. Glycerophosphodiester phosphodiesterase (Glycerophosphoethanolamine), EC 3.1.4.46
   Sn-Glycero-3-phosphoethanolamine + H2O → Ethanolamine + Glycerol 3-phosphate + H+  (cytosol)
   Genes: WP_085852751.1 or WP_085854391.1

74. Lysophospholipase L2 (2-acylglycerophosphoethanolamine, n-C18:0), EC 3.1.1.5
   2-Acyl-sn-glycero-3-phosphoethanolamine (n-C18:0) + H2O → Sn-Glycero-3-phosphoethanolamine + H+ + Octadecanoate (n-C18:0)  (cytosol)
   Genes: WP_085852425.1 or WP_085853652.1

75. Phosphatidylglycerol phosphate phosphatase (periplasm, n-C14:0), EC 3.1.3.27
   H2O + Phosphatidylglycerophosphate (didodecanoyl, n-C12:0) → Phosphatidylglycerol (didodecanoyl, n-C12:0) + Phosphate  (periplasm)
   Genes: WP_085854904.1

76. Cardiolipin synthase (periplasmic, n-C12:0)
   2 Phosphatidylglycerol (didodecanoyl, n-C12:0) ⇌ Cardiolipin (tetradodecanoyl, n-C12:0) + Glycerol  (periplasm)
   Genes: WP_085853033.1 or WP_085855083.1 or WP_085855211.1

77. Cardiolipin hydrolase (periplasm, n-C12:0)
   Cardiolipin (tetradodecanoyl, n-C12:0) + H2O → H+ + 1,2-didodecanoyl-sn-glycerol 3-phosphate + Phosphatidylglycerol (didodecanoyl, n-C12:0)  (periplasm)

78. Phospholipase A2 (phosphatidate, n-C12:0) (periplasm), EC 3.1.1.4
   H2O + 1,2-didodecanoyl-sn-glycerol 3-phosphate → 1-dodecanoyl-sn-glycerol 3-phosphate + Dodecanoate (n-C12:0) + H+  (periplasm)

79. Lysophospholipase L1 (2-acylglycerophosphotidate, n-C12:0) (periplasm), EC 3.1.1.5
   1-dodecanoyl-sn-glycerol 3-phosphate + H2O → Dodecanoate (n-C12:0) + Glycerol 3-phosphate + H+  (periplasm)
   Genes: WP_085854214.1

80. Cardiolipin synthase (periplasmic, n-C16:0)
   2 Phosphatidylglycerol (dihexadecanoyl, n-C16:0) ⇌ Cardiolipin (tetrahexadecanoyl, n-C16:0) + Glycerol  (periplasm)
   Genes: WP_085853033.1 or WP_085855083.1 or WP_085855211.1

81. Cardiolipin hydrolase (periplasm, n-C16:0)
   Cardiolipin (tetrahexadecanoyl, n-C16:0) + H2O → H+ + 1,2-dihexadecanoyl-sn-glycerol 3-phosphate + Phosphatidylglycerol (dihexadecanoyl, n-C16:0)  (periplasm)

82. Phospholipase A2 (phosphatidate, n-C16:0) (periplasm), EC 3.1.1.4
   H2O + 1,2-dihexadecanoyl-sn-glycerol 3-phosphate → 1-hexadecanoyl-sn-glycerol 3-phosphate + H+ + Hexadecanoate (n-C16:0)  (periplasm)

83. Lysophospholipase L1 (2-acylglycerophosphotidate, n-C16:0) (periplasm), EC 3.1.1.5
   1-hexadecanoyl-sn-glycerol 3-phosphate + H2O → Glycerol 3-phosphate + H+ + Hexadecanoate (n-C16:0)  (periplasm)
   Genes: WP_085854214.1

84. Cardiolipin synthase (periplasmic, n-C16:1)
   2 Phosphatidylglycerol (dihexadec-9-enoyl, n-C16:1) ⇌ Cardiolipin (tetrahexadec-9-enoyl, n-C16:1) + Glycerol  (periplasm)
   Genes: WP_085853033.1 or WP_085855083.1 or WP_085855211.1

85. Cardiolipin hydrolase (periplasm, n-C16:1)
   Cardiolipin (tetrahexadec-9-enoyl, n-C16:1) + H2O → H+ + 1,2-dihexadec-9-enoyl-sn-glycerol 3-phosphate + Phosphatidylglycerol (dihexadec-9-enoyl, n-C16:1)  (periplasm)

86. Phospholipase A2 (phosphatidate, n-C16:1) (periplasm)
   H2O + 1,2-dihexadec-9-enoyl-sn-glycerol 3-phosphate → 1-hexadec-9-enoyl-sn-glycerol 3-phosphate + H+ + Hexadecenoate (n-C16:1)  (periplasm)

87. Lysophospholipase L1 (2-acylglycerophosphotidate, n-C16:1) (periplasm)
   1-hexadec-9-enoyl-sn-glycerol 3-phosphate + H2O → Glycerol 3-phosphate + H+ + Hexadecenoate (n-C16:1)  (periplasm)
   Genes: WP_085854214.1

88. Cardiolipin synthase (periplasmic, n-C18:0)
   2 Phosphatidylglycerol (dioctadecanoyl, n-C18:0) ⇌ Cardiolipin (tetraoctadecanoyl, n-C18:0) + Glycerol  (periplasm)
   Genes: WP_085853033.1 or WP_085855083.1 or WP_085855211.1

89. Cardiolipin hydrolase (periplasm, n-C18:0)
   Cardiolipin (tetraoctadecanoyl, n-C18:0) + H2O → H+ + 1,2-dioctadecanoyl-sn-glycerol 3-phosphate + Phosphatidylglycerol (dioctadecanoyl, n-C18:0)  (periplasm)

90. Phospholipase A2 (phosphatidate, n-C18:0) (periplasm), EC 3.1.1.4
   H2O + 1,2-dioctadecanoyl-sn-glycerol 3-phosphate → 1-octadecanoyl-sn-glycerol 3-phosphate + H+ + Octadecanoate (n-C18:0)  (periplasm)

91. Lysophospholipase L1 (2-acylglycerophosphotidate, n-C18:0) (periplasm), EC 3.1.1.5
   1-octadecanoyl-sn-glycerol 3-phosphate + H2O → Glycerol 3-phosphate + H+ + Octadecanoate (n-C18:0)  (periplasm)
   Genes: WP_085854214.1

92. Cardiolipin synthase (periplasmic, n-C18:1)
   2 Phosphatidylglycerol (dioctadec-11-enoyl, n-C18:1) ⇌ Cardiolipin (tetraoctadec-11-enoyl, n-C18:1) + Glycerol  (periplasm)
   Genes: WP_085853033.1 or WP_085855083.1 or WP_085855211.1

93. Cardiolipin hydrolase (periplasm, n-C18:1)
   Cardiolipin (tetraoctadec-11-enoyl, n-C18:1) + H2O → H+ + 1,2-dioctadec-11-enoyl-sn-glycerol 3-phosphate + Phosphatidylglycerol (dioctadec-11-enoyl, n-C18:1)  (periplasm)

94. Phospholipase A2 (phosphatidate, n-C18:1) (periplasm)
   H2O + 1,2-dioctadec-11-enoyl-sn-glycerol 3-phosphate → 1-octadec-11-enoyl-sn-glycerol 3-phosphate + H+ + Octadecenoate (n-C18:1)  (periplasm)

95. Lysophospholipase L1 (2-acylglycerophosphotidate, n-C18:1) (periplasm)
   1-octadec-11-enoyl-sn-glycerol 3-phosphate + H2O → Glycerol 3-phosphate + H+ + Octadecenoate (n-C18:1)  (periplasm)
   Genes: WP_085854214.1

96. Phosphatidylglycerol phosphate phosphatase (periplasm, n-C14:0)
   H2O + Phosphatidylglycerophosphate (ditetradecanoyl, n-C14:0) → Phosphatidylglycerol (ditetradecanoyl, n-C14:0) + Phosphate  (periplasm)
   Genes: WP_085854904.1

97. Phospholipase A2 (phosphatidylglycerol, n-C14:0) (periplasm)
   H2O + Phosphatidylglycerol (ditetradecanoyl, n-C14:0) → 1-Acyl-sn-glycero-3-phosphoglycerol (n-C14:0) + H+ + Tetradecanoate (n-C14:0)  (periplasm)

98. Lysophospholipase L1 (2-acylglycerophosphoglycerol, n-C14:0) (periplasm)
   1-Acyl-sn-glycero-3-phosphoglycerol (n-C14:0) + H2O → Glycerophosphoglycerol + H+ + Tetradecanoate (n-C14:0)  (periplasm)
   Genes: WP_085854214.1

99. Phosphatidylglycerol phosphate phosphatase (periplasm, n-C14:1)
   H2O + Phosphatidylglycerophosphate (ditetradec-7-enoyl, n-C14:1) → Phosphatidylglycerol (ditetradec-7-enoyl, n-C14:1) + Phosphate  (periplasm)
   Genes: WP_085854904.1

100. Phospholipase A2 (phosphatidylglycerol, n-C14:1) (periplasm)
   H2O + Phosphatidylglycerol (ditetradec-7-enoyl, n-C14:1) → 1-Acyl-sn-glycero-3-phosphoglycerol (n-C14:1) + H+ + Tetradecenoate (n-C14:1)  (periplasm)

101. Lysophospholipase L1 (2-acylglycerophosphoglycerol, n-C14:1) (periplasm)
   1-Acyl-sn-glycero-3-phosphoglycerol (n-C14:1) + H2O → Glycerophosphoglycerol + H+ + Tetradecenoate (n-C14:1)  (periplasm)
   Genes: WP_085854214.1

102. Phosphatidylglycerol phosphate phosphatase (periplasm, n-C16:0), EC 3.1.3.27
   H2O + Phosphatidylglycerophosphate (dihexadecanoyl, n-C16:0) → Phosphatidylglycerol (dihexadecanoyl, n-C16:0) + Phosphate  (periplasm)
   Genes: WP_085854904.1

103. Phosphatidylglycerol phosphate phosphatase (periplasm, n-C16:1), EC 3.1.3.27
   H2O + Phosphatidylglycerophosphate (dihexadec-9-enoyl, n-C16:1) → Phosphatidylglycerol (dihexadec-9-enoyl, n-C16:1) + Phosphate  (periplasm)
   Genes: WP_085854904.1

104. Phosphatidylglycerol phosphate phosphatase (periplasm, n-C18:0), EC 3.1.3.27
   H2O + Phosphatidylglycerophosphate (dioctadecanoyl, n-C18:0) → Phosphatidylglycerol (dioctadecanoyl, n-C18:0) + Phosphate  (periplasm)
   Genes: WP_085854904.1

105. Phosphatidylglycerol phosphate phosphatase (periplasm, n-C18:1), EC 3.1.3.27
   H2O + Phosphatidylglycerophosphate (dioctadec-11-enoyl, n-C18:1) → Phosphatidylglycerol (dioctadec-11-enoyl, n-C18:1) + Phosphate  (periplasm)
   Genes: WP_085854904.1

106. Phospholipase A1 (phosphatidylethanolamine, n-C12:0) (periplasm)
   H2O + Phosphatidylethanolamine (didodecanoyl, n-C12:0) → 2-Acyl-sn-glycero-3-phosphoethanolamine (n-C12:0) + Dodecanoate (n-C12:0) + H+  (periplasm)

107. Phospholipase A1 (phosphatidylethanolamine, n-C14:0) (periplasm)
   H2O + Phosphatidylethanolamine (ditetradecanoyl, n-C14:0) → 2-Acyl-sn-glycero-3-phosphoethanolamine (n-C14:0) + H+ + Tetradecanoate (n-C14:0)  (periplasm)

108. Phospholipase A1 (phosphatidylethanolamine, n-C14:1) (periplasm)
   H2O + Phosphatidylethanolamine (ditetradec-7-enoyl, n-C14:1) → 2-Acyl-sn-glycero-3-phosphoethanolamine (n-C14:1) + H+ + Tetradecenoate (n-C14:1)  (periplasm)

109. Phospholipase A1 (phosphatidylethanolamine, n-C16:0) (periplasm), EC 3.1.1.32
   H2O + Phosphatidylethanolamine (dihexadecanoyl, n-C16:0) → 2-Acyl-sn-glycero-3-phosphoethanolamine (n-C16:0) + H+ + Hexadecanoate (n-C16:0)  (periplasm)

110. Phospholipase A1 (phosphatidylethanolamine, n-C16:1) (periplasm)
   H2O + Phosphatidylethanolamine (dihexadec-9enoyl, n-C16:1) → 2-Acyl-sn-glycero-3-phosphoethanolamine (n-C16:1) + H+ + Hexadecenoate (n-C16:1)  (periplasm)

111. Phospholipase A1 (phosphatidylethanolamine, n-C18:0) (periplasm), EC 3.1.1.32
   H2O + Phosphatidylethanolamine (dioctadecanoyl, n-C18:0) → 2-Acyl-sn-glycero-3-phosphoethanolamine (n-C18:0) + H+ + Octadecanoate (n-C18:0)  (periplasm)

112. Phospholipase A1 (phosphatidylethanolamine, n-C18:1) (periplasm)
   H2O + Phosphatidylethanolamine (dioctadec-11-enoyl, n-C18:1) → 2-Acyl-sn-glycero-3-phosphoethanolamine (n-C18:1) + H+ + Octadecenoate (n-C18:1)  (periplasm)

113. Phospholipase A2 (phosphatidate, n-C14:0) (periplasm), EC 3.1.1.4
   H2O + 1,2-ditetradecanoyl-sn-glycerol 3-phosphate → 1-tetradecanoyl-sn-glycerol 3-phosphate + H+ + Tetradecanoate (n-C14:0)  (periplasm)

114. Lysophospholipase L1 (2-acylglycerophosphotidate, n-C14:0) (periplasm), EC 3.1.1.5
   1-tetradecanoyl-sn-glycerol 3-phosphate + H2O → Glycerol 3-phosphate + H+ + Tetradecanoate (n-C14:0)  (periplasm)
   Genes: WP_085854214.1

115. Phospholipase A2 (phosphatidate, n-C14:1) (periplasm), EC 3.1.1.4
   H2O + 1,2-ditetradec-7-enoyl-sn-glycerol 3-phosphate → 1-tetradec-7-enoyl-sn-glycerol 3-phosphate + H+ + Tetradecenoate (n-C14:1)  (periplasm)

116. Lysophospholipase L1 (2-acylglycerophosphotidate, n-C14:1) (periplasm), EC 3.1.1.5
   1-tetradec-7-enoyl-sn-glycerol 3-phosphate + H2O → Glycerol 3-phosphate + H+ + Tetradecenoate (n-C14:1)  (periplasm)
   Genes: WP_085854214.1

117. Sulfite reductase
   5 H+ + 3 NADH + Sulfite → 3 H2O + Hydrogen sulfide + 3 NAD+  (cytosol)

Genes: WP_085855593.1, WP_085852520.1, WP_085852477.1, WP_085854501.1, WP_085852570.1, WP_085855294.1, WP_085852922.1, WP_085853033.1, WP_085855083.1, WP_085855211.1, WP_085852170.1, WP_085852999.1, WP_085852915.1, WP_085854391.1, WP_085852751.1, WP_085854214.1, WP_085852425.1, WP_085853652.1, WP_085854904.1, WP_085855305.1

Subsystem: Glycerophospholipid metabolism